A KEGG organism pathway
Organism: Ancylobacter sp. TS-1 (Prokaryotes > Bacteria > Alphaproteobacteria > Ancylobacter)
Projected from a reference pathway through KEGG orthologs, so not all of it need apply to this organism.

[Reactions]
  Trinitrotoluene => 4-Hydroxylamino-2,6-dinitrotoluene. Trinitrotoluene + 2 NADPH + 2 H+ <=> 4-Hydroxylamino-2,6-dinitrotoluene + 2 NADP+ + H2O (R08014, EC 1.-.-.-). Catalysed by N-ethylmaleimide reductase: GBB76_06235.
  Trinitrotoluene => 4-Hydroxylamino-2,6-dinitrotoluene. Trinitrotoluene + 2 NADH + 2 H+ <=> 4-Hydroxylamino-2,6-dinitrotoluene + 2 NAD+ + H2O (R08017, EC 1.-.-.-). Catalysed by N-ethylmaleimide reductase: GBB76_06235.
  Trinitrotoluene => 2-Hydroxylamino-4,6-dinitrotoluene. Trinitrotoluene + 2 NADH + 2 H+ <=> 2-Hydroxylamino-4,6-dinitrotoluene + 2 NAD+ + H2O (R08042, EC 1.-.-.-). Catalysed by N-ethylmaleimide reductase: GBB76_06235.

Name of this pathway: Nitrotoluene degradation - Ancylobacter sp. TS-1
KEGG pathway anc00633
Class: Metabolism > Xenobiotics biodegradation and metabolism
